Guanine degradation in Pseudogymnoascus verrucosus

Class: Purine metabolism. Proteins placed by automatic annotation (unreviewed entries).

Sub-pathway: xanthine from guanine
Step 1 of 1: guanine deaminase (EC 3.5.4.3). Genes: VE01_07631 (A0A1B8GHB2), VE01_10776 (A0A2P6FGV8)
  guanine + H2O + H(+) = xanthine + NH4(+) [RHEA:14665]
